Cysteine and methionine metabolism - Butyricicoccus porcorum
KEGG pathway bpoc00270
Organism: Butyricicoccus porcorum (Prokaryotes > Bacteria > Clostridia > Butyricicoccus)
Genes are placed on KEGG's reference pathway by orthology. The organism may not use every step.
Class: Metabolism > Amino acid metabolism

[Reactions]
  L-Methionine => S-Adenosyl-L-methionine. Orthophosphate + Diphosphate + S-Adenosyl-L-methionine <=> ATP + L-Methionine + H2O (R00177, EC 2.5.1.6). Catalysed by S-adenosylmethionine synthetase: metK (ACLM7Z_11455), metK (ACLM7Z_14735).
  S-Adenosylmethioninamine => 5'-Methylthioadenosine. S-Adenosylmethioninamine + Putrescine <=> 5'-Methylthioadenosine + Spermidine (R01920, EC 2.5.1.16). Catalysed by spermidine synthase: speE (ACLM7Z_10730).
  L-Cystathionine => L-Homocysteine. L-Cystathionine + H2O <=> L-Homocysteine + Ammonia + Pyruvate (R01286, EC 4.4.1.13). Catalysed by cysteine-S-conjugate beta-lyase: ACLM7Z_09145.
  O-Acetyl-L-serine + Hydrogen sulfide => L-Cysteine. O-Acetyl-L-serine + Hydrogen sulfide <=> L-Cysteine + Acetate (R00897, EC 2.5.1.47). Catalysed by cysteine synthase: cysK (ACLM7Z_09075).
  2-Oxobutanoate <=> (S)-2-Aminobutanoate. (S)-2-Aminobutanoate + 2-Oxoglutarate <=> 2-Oxobutanoate + L-Glutamate (R10991, EC 2.6.1.42). Catalysed by branched-chain amino acid aminotransferase: ACLM7Z_07700.
  L-Cysteine <=> Pyruvate. L-Cysteine + H2O <=> Hydrogen sulfide + Pyruvate + Ammonia (R00782, EC 4.4.1.13). Catalysed by cysteine-S-conjugate beta-lyase: ACLM7Z_09145.
  L-Cystine => Thiocysteine. L-Cystine + H2O <=> Pyruvate + Ammonia + Thiocysteine (R02408, EC 4.4.1.13). Catalysed by cysteine-S-conjugate beta-lyase: ACLM7Z_09145.
  O-Phospho-L-serine => L-Cysteine. O-Phospho-L-serine + Hydrogen sulfide <=> L-Cysteine + Orthophosphate (R07274, EC 2.5.1.47). Catalysed by cysteine synthase: cysK.
